One subsystem of 1816684.3 (emmamglass/ProbioticsAndWomensHealth), a genome-scale metabolic model of Corynebacterium pacaense: 16 reactions and 25 genes.
The model file names no subsystems; reactions are grouped by the subsystem or pathway that their identifiers have in BiGG, VMH, KEGG or MetaCyc, so a group may be only a fragment of its pathway.
Identifiers like ccn:H924_07460 are KEGG genes, often of other species, which seem to stand in for this genome's matching genes.

1. 6-phosphoglucose dehydrogenase, EC 1.1.1.49
   beta-D-Glucose 6-phosphate + NADP <-> 6-phospho-D-glucono-1-5-lactone + NADPH + H+  (cytosol)
   Genes: ccn:H924_07460

2. 6-Phosphogluconolactonase, EC 3.1.1.31
   H2O + 6-phospho-D-glucono-1-5-lactone <-> H+ + 6-Phospho-D-gluconate  (cytosol)
   Genes: cgt:cgR_1628

3. Gluconokinase, EC 2.7.1.12
   GLCN + ATP <-> 6-Phospho-D-gluconate + ADP + H+  (cytosol)
   Genes: cdx:CDES_13630 or cva:CVAR_2950

4. Phosphogluconate Dehydrogenase (Decarboxylating), EC 1.1.1.351, 1.1.1.44
   NADP + 6-Phospho-D-gluconate <-> D-Ribulose5-phosphate + NADPH + CO2  (cytosol)
   Genes: mkr:MKOR_00050 or cgt:cgR_1513

5. Erythrose-4-Phosphate Epimerase, EC 5.1.3.1
   D-Ribulose5-phosphate <-> D-Xylulose5-phosphate  (cytosol)
   Genes: cgt:cgR_1646

6. Transketolase, EC 2.2.1.1
   D-Xylulose5-phosphate + alpha-D-Ribose 5-phosphate <-> Sedoheptulose7-phosphate + Glyceraldehyde3-phosphate  (cytosol)
   Genes: cef:CE1694 or hum:DVJ78_01885 or rpj:N234_11300 or apv:Apar_0129

7. D-Fructose 6-phosphate:D-glyceraldehyde-3-phosphate glycolaldehyde transferase, EC 2.2.1.1
   D-Xylulose5-phosphate + D-Erythrose4-phosphate <-> Glyceraldehyde3-phosphate + 6-O-phosphonato-beta-D-fructofuranose  (cytosol)
   Genes: cef:CE1694 or hum:DVJ78_01885 or rpj:N234_11300 or apv:Apar_0129

8. 2-Deoxy-D-Ribose-5-Phosphate Acetaldehyde-Lyase (D-Glyceraldehyde-3-Phosphate-Forming), EC 4.1.2.4
   deoxyribose-5-phosphate <-> Acetaldehyde + Glyceraldehyde3-phosphate  (cytosol)
   Genes: cef:CE0401

9. Transaldolase, EC 2.2.1.2
   Glyceraldehyde3-phosphate + Sedoheptulose7-phosphate <-> D-fructose-6-phosphate + D-Erythrose4-phosphate  (cytosol)
   Genes: ccjz:ccrud_07615

10. 5-phosphoribose isomerase, EC 5.3.1.6
   ribose-5-phosphate <-> D-Ribulose5-phosphate  (cytosol)
   Genes: cef:CE2318

11. Phosphoglucomutase, EC 5.4.2.2, 5.4.2.7
   Ribose 1-phosphate <-> alpha-D-Ribose 5-phosphate  (cytosol)
   Genes: salx:SALLE_v1c03860 or cef:CE2433

12. ATP:(R)-glycerate 2-phosphotransferase, EC 2.7.1.-, 2.7.1.165, 2.7.1.31
   ATP + Glycerate <-> ADP + H+ + 2-Phospho-D-glycerate  (cytosol)
   Genes: cef:CE1983 or cdx:CDES_13960

13. Ribokinase, EC 2.7.1.15
   D-Ribose + ATP <-> ADP + H+ + ribose-5-phosphate  (cytosol)
   Genes: sera:Ser39006_001455 or pvl:AOB99_08105 or mbj:KQ51_01759 or rah:Rahaq_3574 or cdx:CDES_10565

14. 5-phosphoribose pyrophosphorylase, EC 2.7.6.1
   ATP + ribose-5-phosphate <-> AMP + H+ + PRPP  (cytosol)
   Genes: cdx:CDES_04660

15. Deoxyribokinase, EC 2.7.1.15
   ADP + H+ + deoxyribose-5-phosphate <-> Thyminose + ATP  (cytosol)
   Genes: sera:Ser39006_001455 or pvl:AOB99_08105 or mbj:KQ51_01759 or rah:Rahaq_3574 or cdx:CDES_10565

16. D-glucose:ubiquinone oxidoreductase, EC 1.1.5.2
   Q + ALPHA-D-GLUCOSE <-> Gluconolactone + QH2  (cytosol)
   Genes: hma:pNG7073

Genes: ccn:H924_07460, cef:CE1694, hum:DVJ78_01885, rpj:N234_11300, apv:Apar_0129, cdx:CDES_13630, cva:CVAR_2950, salx:SALLE_v1c03860, cef:CE2433, cef:CE0401, cef:CE1983, cdx:CDES_13960, mkr:MKOR_00050, cgt:cgR_1513, cgt:cgR_1646, cdx:CDES_04660, sera:Ser39006_001455, pvl:AOB99_08105, mbj:KQ51_01759, rah:Rahaq_3574, cdx:CDES_10565, cgt:cgR_1628, ccjz:ccrud_07615, cef:CE2318, hma:pNG7073

Subsystem: Pentose phosphate pathway